Organism: Paenibacillus rhizophilus. Proteins placed by automatic annotation (unreviewed entries).

Sub-pathway: ppGpp from GTP
Step 1 of 2: GTP diphosphokinase (EC 2.7.6.5). Genes: EH198_12105 (A0A3N9P7X2)
  GTP + ATP = guanosine 3'-diphosphate 5'-triphosphate + AMP [RHEA:22088]

Not placed at a step:
Other members. Genes: EH198_19690 (A0A3N9NZT1), EH198_13180 (A0A3N9P738)

Pathway: ppGpp biosynthesis (purine metabolism) in Paenibacillus rhizophilus.
